# RNA processing > RNA 3'-end processing > mRNA polyadenylation > Cleavage Factor I (CF-Im) complex > component CPFS5/CFIm25

Organism: Arabidopsis thaliana
Source: MapMan bin assignment (PLAZA 5.0)

Genes assigned to this bin (2):
- CFIM-25 (homolog of CFIM-25)
- AT4G25550 (Cleavage/polyadenylation specificity factor, 25kDa subunit)

Identifier: 16.3.1.4.1
Parent bin: RNA processing > RNA 3'-end processing > mRNA polyadenylation > Cleavage Factor I (CF-Im) complex
